A KEGG organism pathway
Organism: Pongo pygmaeus (Bornean orangutan) (Eukaryotes > Animals > Mammals > Primates)
Derived from the reference map by orthology, which does not show that the pathway is active here.

Interactions and regulation (reference wiring, genes placed by orthology)
- PTEN/129043978 [PTEN] has lost its interaction with Phosphatidylinositol-3,4,5-trisphosphate.
- EGF activates EGFR.
- EGFR activates PIK3CD group (PIK3CD, PIK3CB, PIK3CA, PIK3R2, PIK3R1, PIK3R3) and GRB2.
- GRB2 activates SOS2/SOS1.
- SOS2/SOS1 activates HRAS/KRAS/NRAS.
- HRAS/KRAS/NRAS activates BRAF/RAF1/ARAF.
- BRAF/RAF1/ARAF activates MAP2K1/MAP2K2 by phosphorylation.
- MAP2K1/MAP2K2 activates MAPK3/MAPK1 by phosphorylation.
- MAPK3/MAPK1 activates ELK1 by phosphorylation.
- PIK3CD group is linked to PDPK1/129015998 [PDPK1] and ILK via Phosphatidylinositol-3,4,5-trisphosphate.
- ILK activates AKT1/AKT2/AKT3 by phosphorylation.
- AKT1/AKT2/AKT3 inhibits CASP9, BAD and FOXO3 by phosphorylation.
- PDPK1/129015998 [PDPK1] activates AKT1/AKT2/AKT3 by phosphorylation.
- KRAS activates BRAF/RAF1/ARAF.
- The complex of AXIN1/AXIN2 + GSK3B + APC2/APC has lost its interaction with CTNNB1.
- CTNNB1 activates TCF7 group (TCF7, TCF7L1, TCF7L2, LEF1).
- TCF7 group induces expression of MYC and CCND1.
- TP53 has lost its interaction with CDKN1A, GADD45A/GADD45B/GADD45G, BAX, BAK1/129011548 [BAK], DDB2 and POLK.

Genes
- PIK3CD (129008277): (RefSeq) phosphatidylinositol 4,5-bisphosphate 3-kinase catalytic subunit delta isoform isoform X1 [K00922; EC 2.7.1.153]
- PIK3CB (129033450): (RefSeq) phosphatidylinositol 4,5-bisphosphate 3-kinase catalytic subunit beta isoform isoform X1 [K00922; EC 2.7.1.153]
- PIK3CA (129034089): (RefSeq) phosphatidylinositol 4,5-bisphosphate 3-kinase catalytic subunit alpha isoform [K00922; EC 2.7.1.153]
- PTEN (129006207): (RefSeq) phosphatidylinositol 3,4,5-trisphosphate 3-phosphatase and dual-specificity protein phosphatase PTEN isoform X1 [K01110; EC 3.1.3.16, 3.1.3.48, 3.1.3.67]
- 129043978: LOW QUALITY PROTEIN: phosphatidylinositol 3,4,5-trisphosphate 3-phosphatase and dual-specificity protein phosphatase PTEN-like [K01110; EC 3.1.3.16, 3.1.3.48, 3.1.3.67]
- APC2 (129020685): (RefSeq) adenomatous polyposis coli protein 2 isoform X3 [K02085]
- APC (129036974): (RefSeq) adenomatous polyposis coli protein isoform X1 [K02085]
- CTNNB1 (129033619): catenin beta 1 [K02105]
- AXIN1 (129015517): (RefSeq) axin-1 isoform X1 [K02157]
- BAD (129008804): Bcl-2-antagonist of cell death [K02158]
- BAX (129020237): (RefSeq) apoptosis regulator BAX isoform X2 [K02159]
- TCF7 (129036888): transcription factor 7 [K02620]
- PIK3R2 (129020276): phosphoinositide-3-kinase regulatory subunit alpha/beta/delta [K02649]
- PIK3R1 (129036613): phosphoinositide-3-kinase regulatory subunit alpha/beta/delta [K02649]
- PIK3R3 (129037454): phosphoinositide-3-kinase regulatory subunit alpha/beta/delta [K02649]
- HRAS (129007179): GTPase HRas [K02833]
- GSK3B (129033779): (RefSeq) glycogen synthase kinase-3 beta isoform X1 [K03083; EC 2.7.11.26]
- SOS2 (129012193): son of sevenless [K03099]
- SOS1 (129030297): son of sevenless [K03099]
- POLK (129036877): DNA polymerase kappa isoform X1 [K03511; EC 2.7.7.7]
- EGF (129035589): (RefSeq) pro-epidermal growth factor isoform X1 [K04357]
- EGFR (129040324): (RefSeq) epidermal growth factor receptor isoform X1 [K04361; EC 2.7.10.1]
- GRB2 (129016725): growth factor receptor-bound protein 2 [K04364]
- BRAF (129041333): (RefSeq) serine/threonine-protein kinase B-raf isoform X4 [K04365; EC 2.7.11.1]
- RAF1 (129032695): (RefSeq) RAF proto-oncogene serine/threonine-protein kinase isoform X1 [K04366; EC 2.7.11.1]
- MAP2K1 (129014430): (RefSeq) dual specificity mitogen-activated protein kinase kinase 1 [K04368; EC 2.7.12.2]
- MAP2K2 (129020439): (RefSeq) dual specificity mitogen-activated protein kinase kinase 2 [K04369; EC 2.7.12.2]
- MAPK3 (129015849): (RefSeq) mitogen-activated protein kinase 3 [K04371; EC 2.7.11.24]
- MAPK1 (129022833): (RefSeq) mitogen-activated protein kinase 1 [K04371; EC 2.7.11.24]
- ELK1 (129024519): ETS domain-containing protein Elk-1 [K04375]
- MYC (129042796): Myc proto-oncogene protein [K04377]
- AXIN2 (129016667): axin 2 [K04385]
- CASP9 (129007040): (RefSeq) caspase-9 isoform X1 [K04399; EC 3.4.22.62]
- GADD45A (129015009): growth arrest and DNA-damage-inducible protein [K04402]
- GADD45B (129020730): growth arrest and DNA-damage-inducible protein [K04402]
- GADD45G (129044522): growth arrest and DNA-damage-inducible protein [K04402]
- TP53 (129017148): (RefSeq) cellular tumor antigen P53 [K04451]
- AKT1 (129012311): (RefSeq) RAC-alpha serine/threonine-protein kinase isoform X1 [K04456; EC 2.7.11.1]
- AKT2 (129019700): (RefSeq) RAC-beta serine/threonine-protein kinase isoform X1 [K04456; EC 2.7.11.1]
- AKT3 (129043915): (RefSeq) RAC-gamma serine/threonine-protein kinase isoform X1 [K04456; EC 2.7.11.1]
- TCF7L1 (129030261): transcription factor 7-like 1 [K04490]
- TCF7L2 (129045299): transcription factor 7-like 2 [K04491]
- LEF1 (129035173): lymphoid enhancer-binding factor 1 [K04492]
- CCND1 (129008462): G1/S-specific cyclin-D1 [K04503]
- ERBB2 (129017124): (RefSeq) receptor tyrosine-protein kinase ErbB-2 isoform X1 [K05083; EC 2.7.10.1]
- CDH1 (129015676): cadherin 1, type 1, E-cadherin [K05689]
- CTNNA3 (129006041): catenin alpha [K05691]
- CTNNA2 (129030049): catenin alpha [K05691]
- CTNNA1 (129037045): catenin alpha [K05691]
- ILK (129007877): (RefSeq) integrin-linked protein kinase isoform X2 [K06272; EC 2.7.11.1]
- PDPK1 (129015996): (RefSeq) 3-phosphoinositide-dependent protein kinase 1 isoform X1 [K06276; EC 2.7.11.1]
- 129015998: LOW QUALITY PROTEIN: putative 3-phosphoinositide-dependent protein kinase 2 [K06276; EC 2.7.11.1]
- CDKN1A (129038566): cyclin-dependent kinase inhibitor 1A [K06625]
- KRAS (129009714): GTPase KRas [K07827]
- NRAS (129019833): GTPase NRas [K07828]
- MLH1 (129033112): DNA mismatch repair protein Mlh1 isoform X2 [K08734]
- ARAF (129024440): (RefSeq) serine/threonine-protein kinase A-Raf isoform X2 [K08845; EC 2.7.11.1]
- FOXO3 (129037828): forkhead box protein O3 [K09408]
- DDB2 (129008019): (RefSeq) DNA damage-binding protein 2 isoform X1 [K10140]
- 129011548: bcl-2 homologous antagonist/killer-like [K14021]
- BAK1 (129037905): (RefSeq) bcl-2 homologous antagonist/killer isoform X1 [K14021]

Name of this pathway: Endometrial cancer - Pongo pygmaeus (Bornean orangutan)
KEGG pathway ppyg05213
Class: Human Diseases > Cancer: specific types

Endometrial cancer (EC) is the most common gynaecological malignancy and the fourth most common malignancy in women in the developed world after breast, colorectal and lung cancer. Two types of endometrial carcinoma are distinguished with respect to biology and clinical course. Type-I carcinoma is related to hyperestrogenism by association with endometrial hyperplasia, frequent expression of estrogen and progesterone receptors and younger age, whereas type-II carcinoma is unrelated to estrogen, associated with atrophic endometrium, frequent lack of estrogen and progesterone receptors and older age. The morphologic differences in these cancers are mirrored in their molecular genetic profile with type I showing defects in DNA-mismatch repair and mutations in PTEN, K-ras, and beta-catenin, and type II showing aneuploidy, p53 mutations, and her2/neu amplification.
